# LOC104087559 targets

Organism: Nicotiana tomentosiformis
Source: PlantRegMap

Genes with the motif in their promoter (964):
LOC104099988, LOC104094517, LOC104118144, LOC104117198, LOC104108639, LOC104087920, LOC104087736, LOC104090439, LOC104113427, LOC104108491, LOC104110485, LOC104109830, LOC104099607, LOC104098668, LOC104102723, LOC104095986, LOC104113611, LOC104107740, LOC104095248, LOC104102018, LOC104097763, LOC104091804, LOC104091446, LOC104105486, LOC104102560,
LOC104099093, LOC104096618, LOC104097375, LOC104103117, LOC104096633, LOC104117322, LOC104094986, LOC104116966, LOC104116602, LOC104110162, LOC104094826, LOC104108381, LOC104101013, LOC104120550, LOC104105491, LOC104096071, LOC104100238, LOC104104611, LOC104112033, LOC104111759, LOC104105301, LOC104114214, LOC104085733, LOC104102112, LOC104091219,
TRNAD-GUC, LOC104104664, LOC104095774, LOC104102939, LOC104092334, LOC104112946, LOC104120291, LOC104090231, LOC104097101, LOC104085794, LOC104086994, LOC104121135, LOC104093944, LOC104108113, LOC104090919, LOC104106022, LOC104114999, LOC104102156, LOC104100806, LOC104115689, LOC104118074, LOC104101675, LOC104112000, LOC104103173, LOC104120429,
LOC104088863, LOC104090828, LOC104096381, LOC104113050, LOC104088895, LOC104101361, LOC104101091, LOC104111755, LOC104104293, LOC104091232, LOC104100303, LOC104119806, LOC104113312, LOC104106396, LOC104109205, LOC104112751, LOC104118486, LOC104103856, LOC104103174, LOC104088146, TRNAK-UUU, LOC104108985, LOC104112026, LOC104118001, LOC104098768,
LOC104102278, LOC104091511, LOC104113916, LOC104108420, LOC104103258, LOC104089742, LOC104087622, LOC104085191, LOC104101014, LOC104099593, LOC104111846, LOC104098563, LOC104087905, LOC104085185, LOC104096989, LOC104111836, LOC104095976, LOC104095743, LOC104101621, LOC104103778, LOC104119352, LOC104111369, LOC104109023, LOC104108300, LOC104110295,
LOC104117078, LOC104118792, LOC104096739, LOC104118330, LOC104111598, LOC104100715, LOC104105962, LOC104095167, LOC104088948, LOC104094725, LOC104118558, LOC104110607, LOC104118111, LOC104110274, LOC104084458, LOC104105046, LOC104102612, LOC104085060, LOC104106606, LOC104106774, LOC104090284, LOC104088716, LOC104107863, LOC104093954, LOC104106477,
LOC104106077, LOC104087816, LOC104086533, LOC104107080, LOC104116492, LOC104084803, LOC104100787, LOC104099025, LOC104120712, LOC104092014, LOC104114576, LOC104098021, LOC104120063, LOC104106175, LOC104091515, LOC104100888, LOC104114931, LOC104086401, LOC104110380, LOC104117395, LOC104086830, LOC104095472, LOC104098420, LOC104087957, LOC104102425,
LOC104114816, LOC104114262, LOC104109501, LOC104119380, LOC104092694, LOC104093231, LOC104098238, LOC104113317, LOC104118178, LOC104103401, LOC104093791, LOC104112542, LOC104099792, LOC104109796, LOC104094723, LOC104119812, LOC104119334, LOC104099247, LOC104097882, LOC104108733, LOC104086822, LOC104088536, LOC104094022, LOC104119468, LOC104120470,
LOC104115601, LOC104101731, LOC104103329, LOC104087895, LOC104085110, LOC104117343, LOC104090059, LOC104086590, LOC104090699, LOC104097681, LOC104115762, LOC104096913, LOC104102865, LOC104116066, LOC104099183, LOC104096178, LOC104105394, LOC104114175, LOC104113802, LOC104102356, LOC104113170, LOC104091948, LOC104103616, LOC104118927, LOC104092295,
LOC104118432, LOC104087539, LOC104095698, LOC104097298, LOC104087584, LOC104095076, LOC104092414, LOC104095082, LOC104112244, LOC104093336, LOC104114029, LOC104106494, LOC104107865, LOC104118465, LOC104113384, LOC104105201, LOC104093439, LOC104087463, LOC104109836, LOC104097078, LOC104111962, LOC104116767, LOC104093263, LOC104085142, LOC104119374,
LOC104103975, LOC104102976, LOC104093936, LOC104089357, LOC104096259, LOC104105814, LOC104106728, LOC104106517, LOC104108387, LOC104105048, LOC104110078, LOC104113308, LOC104120251, LOC104110562, LOC104114630, LOC104119564, LOC104107000, LOC104115869, LOC104118426, LOC104116139, LOC104105589, LOC104104688, LOC104098447, LOC104100762, LOC104099571,
LOC104094092, LOC104114322, LOC104116624, LOC104102688, LOC104099968, LOC104120002, LOC104120447, LOC104113460, LOC104092778, LOC104095600, LOC104089374, LOC104108458, LOC104102005, LOC104111883, LOC104121506, LOC104092852, LOC104094781, LOC104095867, LOC104112250, LOC104106176, LOC104110029, LOC104100231, LOC104091230, LOC104108346, LOC104104712,
LOC104097634, LOC104085875, LOC104092899, LOC104090293, LOC104090401, LOC104098470, LOC104120873, LOC104107037, LOC104110232, LOC104111248, LOC104110812, LOC104108377, LOC104111582, LOC104090372, LOC104120351, LOC104093333, LOC104088996, LOC104117242, LOC104087253, LOC104103405, LOC104099333, LOC104108849, LOC104117070, LOC104121307, LOC104088024,
LOC104121323, LOC104084588, LOC104102800, LOC104103564, LOC104119251, LOC104119883, LOC104091063, LOC104101249, LOC104120946, LOC104101205, LOC104100568, LOC104086924, LOC104090798, LOC104120661, LOC104108550, LOC104106334, LOC104099637, LOC104093962, LOC104120433, LOC104119698, LOC104096477, LOC104121223, LOC104101623, LOC104100671, LOC104099528,
LOC104120886, LOC104089170, LOC104097478, LOC104111770, LOC104115081, LOC104110913, LOC104116733, LOC104095171, LOC104109271, LOC104102399, LOC104102313, LOC104106033, LOC104097584, LOC104087600, LOC104119021, LOC104085440, LOC104115272, LOC104108480, LOC104120005, LOC104113354, LOC104088570, LOC104096116, LOC104107861, LOC104110296, LOC104089496,
LOC104120608, LOC104114079, LOC104115311, LOC104120108, LOC104096727, LOC104102170, LOC104118531, LOC104116828, LOC104114376, LOC104112733, LOC104087196, LOC104095430, LOC104108508, LOC104092000, LOC104101208, LOC104105250, LOC104108566, LOC104096513, LOC104099368, LOC104110612, LOC104092301, LOC104097667, LOC104112575, LOC104120943, LOC104103557,
LOC104114180, LOC104098416, LOC104090556, LOC104086125, LOC104091981, LOC104114905, LOC104098385, LOC104092825, LOC104103950, LOC104116862, LOC104121693, LOC104111340, LOC104101871, LOC104088500, LOC104116869, LOC104086815, LOC104092031, LOC104109970, LOC104103798, LOC104106946, LOC104120832, LOC104113579, LOC104098200, LOC104100038, LOC104115779,
LOC104091115, LOC104117081, LOC104097145, LOC104113309, LOC104109276, LOC104096984, LOC104115329, LOC104118047, LOC104116023, LOC104087052, LOC104098518, LOC104085558, LOC104102123, LOC104091999, LOC104112971, LOC104088767, LOC104106594, LOC104101407, LOC104093958, LOC104121273, LOC104092676, LOC104089955, LOC104095719, LOC104098587, LOC104098569,
LOC104118053, LOC104104723, LOC104104644, LOC104112829, LOC104098400, LOC104103387, LOC104100739, LOC104102768, LOC104084583, LOC104114305, LOC104104731, LOC104116120, LOC104095794, LOC104120205, LOC104110036, LOC104116396, LOC104116847, LOC104090072, LOC104091030, LOC104096029, LOC104101852, LOC104113695, LOC104088141, LOC104106392, LOC104085105,
LOC104087565, LOC104101267, LOC104102133, LOC104085515, LOC104109695, LOC104110579, LOC104086249, LOC104115436, LOC104098412, LOC104096504, LOC104087740, LOC104099873, LOC104118300, LOC104114723, LOC104112629, LOC104109202, LOC104106960, LOC104119306, LOC104097027, LOC104103159, LOC104111407, LOC104121320, LOC104106486, LOC104119103, LOC104109838,
LOC104099115, LOC104114320, LOC104107256, LOC104097975, LOC104087933, LOC104116958, LOC104098597, LOC104099186, LOC104112274, LOC104096651, LOC104115732, LOC104097626, LOC104110990, LOC104092356, LOC104097492, LOC104114369, LOC104115004, LOC104093011, LOC104108767, LOC104085936, LOC104091152, LOC104116683, LOC104110837, LOC104090908, LOC104091071,
LOC104119331, LOC104115585, LOC104109584, LOC104118016, LOC104120240, LOC104087673, LOC104106457, LOC104087209, LOC104110229, LOC104109186, LOC104114876, LOC104121651, LOC104087598, LOC104118288, LOC104097559, LOC104088955, LOC104092589, LOC104089198, LOC104099279, LOC104106089, LOC104105358, LOC104113065, LOC104085421, LOC104117030, LOC104119033,
LOC104087762, LOC104087363, LOC104111929, LOC104104884, LOC104087473, LOC104099066, LOC104094754, LOC104096731, LOC104101344, LOC104105215, LOC104094251, LOC104116068, LOC104091920, LOC104113488, LOC104119510, LOC104100553, LOC104100625, LOC104118940, LOC104101782, LOC104112229, LOC104097713, LOC104113613, LOC104097175, LOC104100361, LOC104114951,
LOC104088545, LOC104090099, LOC104094495, LOC104120533, LOC104092548, LOC104086143, LOC104121165, LOC104101960, LOC104093429, LOC104095186, LOC104108613, LOC104092929, LOC104095441, LOC104108522, LOC104114292, LOC104115518, LOC104118685, LOC104111104, LOC104104874, LOC104115527, LOC104094268, LOC104111446, LOC104115119, LOC104112774, LOC104089768,
LOC104105644, LOC104106799, LOC104111150, LOC104108191, LOC104104863, LOC104110551, TRNAP-UGG, LOC104116342, LOC104100258, LOC104114233, LOC104115835, LOC104101946, LOC104089428, LOC104107219, LOC104102690, LOC104094342, LOC104087294, LOC104090687, LOC104091731, LOC104109650, LOC104087661, TRNAM-CAU, LOC104109810, LOC104114824, LOC104091894,
LOC104092005, LOC104096893, LOC104096929, LOC104098798, LOC104090719, LOC104096511, LOC104090120, LOC104106220, LOC104091235, LOC104094344, LOC104090925, LOC104117671, LOC104114827, LOC104093049, LOC104114968, LOC104111059, LOC104095399, LOC104088715, LOC104105424, LOC104090809, LOC104120259, LOC104098980, LOC104088186, LOC104108117, LOC104097425,
LOC104097468, LOC104092284, LOC104112272, LOC104099301, LOC104119247, LOC104112490, LOC104106879, LOC104107812, LOC104104959, LOC104112748, LOC104095520, LOC104114708, LOC104117917, LOC104111968, LOC104085737, LOC104095285, LOC104092721, LOC104113937, LOC104110117, LOC104102586, LOC104105902, LOC104108706, LOC104096282, LOC104119446, LOC104104093,
LOC104110359, LOC104106545, LOC104112658, LOC104090571, LOC104115297, LOC104096879, LOC104115520, LOC104092226, LOC104097968, LOC104115244, LOC104112315, LOC104100599, LOC104110273, LOC104116507, LOC104093624, LOC104094422, LOC104120895, LOC104108602, LOC104100129, LOC104090453, LOC104120582, LOC104106772, LOC104107172, LOC104102885, LOC104117864,
LOC104104781, LOC104113044, LOC104091919, LOC104121280, LOC104112528, LOC104084961, LOC104114088, LOC104119018, LOC104120504, LOC104097073, LOC104094161, LOC104107401, LOC104100446, LOC104113439, LOC104086655, LOC104115504, LOC104089873, LOC104104149, LOC104108349, LOC104088700, LOC104089914, LOC104103037, LOC104092699, LOC104092077, LOC104084551,
LOC104106787, LOC104109669, LOC104085561, LOC104114041, LOC104115305, LOC104090093, LOC104088901, LOC104087279, LOC104106263, LOC104100170, LOC104099676, LOC104112924, LOC104101165, LOC104121091, LOC104093955, LOC104121401, LOC104098890, LOC104120003, TRNAS-AGA, LOC104098231, LOC104085162, LOC104114583, LOC104087923, LOC104102712, LOC104103574,
LOC104107858, LOC104096043, LOC104086367, LOC104092967, LOC104116071, LOC104111539, LOC104112984, LOC104094756, LOC104118705, LOC104105026, LOC104119814, LOC104107635, LOC104112436, LOC104112793, LOC104102602, LOC104115620, LOC104094889, LOC104090936, LOC104114141, LOC104093707, LOC104098448, LOC104107369, LOC104120699, LOC104103410, LOC104102698,
LOC104108800, LOC104115524, LOC104097088, LOC104111077, LOC104108834, LOC104120386, LOC104119311, LOC104089429, LOC104112819, LOC104098887, LOC104100246, LOC104085373, LOC104109809, LOC104100133, LOC104101079, LOC104088555, LOC104094181, LOC104089221, LOC104114989, LOC104087303, LOC104084555, LOC104091095, LOC104095239, LOC104107564, LOC104110170,
LOC104089712, LOC104086594, LOC104086512, LOC104113023, LOC104097119, LOC104091812, LOC104117398, LOC104093773, LOC104098015, LOC104100149, LOC104101913, LOC104095793, LOC104095065, LOC104090185, LOC104101193, LOC104110187, LOC104097554, LOC104092434, LOC104088128, LOC104106944, LOC104114104, LOC104098129, LOC104116628, LOC104097721, LOC104093282,
LOC104109360, LOC104109369, LOC104090559, LOC104084867, LOC104110231, LOC104085393, LOC104108020, LOC104114994, LOC104086290, LOC104119991, LOC104105848, LOC104117458, LOC104114686, LOC104113957, LOC104089710, LOC104109247, LOC104091819, LOC104115082, LOC104092167, LOC104086375, LOC104105957, LOC104120694, LOC104091023, LOC104101893, LOC104117502,
LOC104087049, LOC104118213, LOC104095845, LOC104105338, LOC104110851, LOC104091233, LOC104117531, LOC104093170, LOC104092480, LOC104112460, LOC104117895, LOC104110305, TRNAL-AAG, LOC104113083, LOC104092965, LOC104098109, LOC104113216, LOC104097520, LOC104089690, LOC104114852, LOC104117603, LOC104111186, LOC104110499, LOC104100070, LOC104118763,
LOC104109914, LOC104093532, LOC104094944, LOC104098004, LOC104107719, LOC104093489, LOC104088670, LOC104093891, LOC104112974, LOC104101745, LOC104121029, LOC104097347, LOC104116501, LOC104094665, LOC104099381, LOC104098458, LOC104098774, LOC104117974, LOC104106068, LOC104086295, LOC104119866, LOC104105094, LOC104089474, LOC104092748, LOC104095329,
LOC104093632, LOC104102725, LOC104084509, LOC104120170, LOC104089134, TRNAI-AAU, LOC104111590, LOC104090199, LOC104086361, LOC104116060, LOC104115747, LOC104108625, LOC104108122, LOC104099018, LOC104105942, LOC104088583, LOC104120252, LOC104086983, LOC104088723, LOC104086534, LOC104089753, LOC104107063, LOC104118985, LOC104095561, LOC104092738,
LOC104108222, LOC104091730, LOC104102329, LOC104101488, LOC104108214, LOC104109581, LOC104092052, TRNAF-GAA, LOC104096103, LOC104096393, LOC104105487, LOC104093358, LOC104104612, LOC104087433, LOC104118193, LOC104105208, LOC104095734, LOC104102411, LOC104110310, LOC104112025, LOC104089017, LOC104095451, LOC104099235, LOC104117295, LOC104102078,
LOC104090903, LOC104110638, LOC104112431, LOC104085291, LOC104095109, LOC104114388, LOC104092545, LOC104103819, LOC104116854, LOC104117773, LOC104119192, LOC104111745, LOC104089895, LOC104103794
